Polypeptide chain elongation in Shouchella lehensis G1

Class: Protein biosynthesis. Proteins placed by automatic annotation (unreviewed entries).

Other members. Genes: efp (BleG1_2461, A0A060LXV1)
